Organism: Brassica rapa
Source: MapMan bin assignment (PLAZA 5.0)

Genes assigned to this bin (1):
- BraA10t44732Z

MapMan bin: Amino acid metabolism > biosynthesis > glutamate family > glutamate-derived amino acids > arginine > argininosuccinate lyase
Identifier: 4.1.1.1.2.4
Parent bin: Amino acid metabolism > biosynthesis > glutamate family > glutamate-derived amino acids > arginine
